One subsystem of EMBL GEMs Alcanivorax hongdengensis A 11 3, a genome-scale metabolic model of Alcanivorax hongdengensis A 11 3: 122 reactions and 45 genes.
The model file names no subsystems; reactions are grouped by the subsystem or pathway that their identifiers have in BiGG, VMH, KEGG or MetaCyc, so a group may be only a fragment of its pathway.

reaction | equation | compartment | EC | gene rule | PMID
3-oxoacyl-[acyl-carrier-protein] reductase (n-C4:0) | Acetoacetyl-ACP + H+ + NADPH <=> (3R)-3-Hydroxyacyl-[acyl-carrier protein] + NADP+ | cytosol | 1.1.1.100 | WP_008928080.1 or WP_008928164.1 or WP_008928636.1 or WP_008929083.1 | -
3-hydroxyacyl-[acyl-carrier-protein] dehydratase (n-C4:0) | (3R)-3-Hydroxyacyl-[acyl-carrier protein] => But-2-enoyl-[acyl-carrier protein] + H2O | cytosol | 4.2.1.58 | WP_008929419.1 or WP_040296761.1 | -
Enoyl-[acyl-carrier-protein] reductase (NADH) (n-C4:0) | But-2-enoyl-[acyl-carrier protein] + H+ + NADH => Butyryl-ACP (n-C4:0ACP) + NAD+ | cytosol | 2.3.1.- | WP_008928515.1 or WP_008929474.1 | -
3-oxoacyl-[acyl-carrier-protein] synthase (n-C6:0) | Butyryl-ACP (n-C4:0ACP) + H+ + Malonyl-[acyl-carrier protein] => 3-Oxohexanoyl-[acyl-carrier protein] + Acyl carrier protein + CO2 | cytosol | 2.3.1.86 | WP_008928078.1 or WP_008929420.1 or WP_008930345.1 | -
3-oxoacyl-[acyl-carrier-protein] reductase (n-C6:0) | 3-Oxohexanoyl-[acyl-carrier protein] + H+ + NADPH <=> (R)-3-Hydroxyhexanoyl-[acyl-carrier protein] + NADP+ | cytosol | 2.3.1.86 | WP_008928080.1 or WP_008928164.1 or WP_008928636.1 or WP_008929083.1 | -
3-hydroxyacyl-[acyl-carrier-protein] dehydratase (n-C6:0) | (R)-3-Hydroxyhexanoyl-[acyl-carrier protein] => H2O + Trans-Hex-2-enoyl-[acyl-carrier protein] | cytosol | 4.2.1.59 | WP_008929419.1 or WP_040296761.1 | -
Enoyl-[acyl-carrier-protein] reductase (NADH) (n-C6:0) | H+ + NADH + Trans-Hex-2-enoyl-[acyl-carrier protein] => Hexanoyl-ACP (n-C6:0ACP) + NAD+ | cytosol | 2.3.1.- | WP_008928515.1 or WP_008929474.1 | -
3-oxoacyl-[acyl-carrier-protein] synthase (n-C8:0) | H+ + Hexanoyl-ACP (n-C6:0ACP) + Malonyl-[acyl-carrier protein] => 3-Oxooctanoyl-[acyl-carrier protein] + Acyl carrier protein + CO2 | cytosol | 2.3.1.86 | WP_008928078.1 or WP_008929420.1 or WP_008930345.1 | -
3-oxoacyl-[acyl-carrier-protein] reductase (n-C8:0) | 3-Oxooctanoyl-[acyl-carrier protein] + H+ + NADPH <=> (R)-3-Hydroxyoctanoyl-[acyl-carrier protein] + NADP+ | cytosol | 2.3.1.86 | WP_008928080.1 or WP_008928164.1 or WP_008928636.1 or WP_008929083.1 | -
3-hydroxyacyl-[acyl-carrier-protein] dehydratase (n-C8:0) | (R)-3-Hydroxyoctanoyl-[acyl-carrier protein] => H2O + Trans-Oct-2-enoyl-[acyl-carrier protein] | cytosol | 4.2.1.59 | WP_008929419.1 or WP_040296761.1 | -
Enoyl-[acyl-carrier-protein] reductase (NADH) (n-C8:0) | H+ + NADH + Trans-Oct-2-enoyl-[acyl-carrier protein] => NAD+ + Octanoyl-ACP (n-C8:0ACP) | cytosol | 2.3.1.- | WP_008928515.1 or WP_008929474.1 | -
3-oxoacyl-[acyl-carrier-protein] synthase (n-C10:0) | H+ + Malonyl-[acyl-carrier protein] + Octanoyl-ACP (n-C8:0ACP) => 3-Oxodecanoyl-[acyl-carrier protein] + Acyl carrier protein + CO2 | cytosol | 2.3.1.86 | WP_008928078.1 or WP_008929420.1 or WP_008930345.1 | -
3-oxoacyl-[acyl-carrier-protein] reductase (n-C10:0) | 3-Oxodecanoyl-[acyl-carrier protein] + H+ + NADPH <=> (R)-3-Hydroxydecanoyl-[acyl-carrier protein] + NADP+ | cytosol | 2.3.1.86 | WP_008928080.1 or WP_008928164.1 or WP_008928636.1 or WP_008929083.1 | -
3-hydroxyacyl-[acyl-carrier-protein] dehydratase (n-C10:0) | (R)-3-Hydroxydecanoyl-[acyl-carrier protein] => H2O + Trans-Dec-2-enoyl-[acyl-carrier protein] | cytosol | 4.2.1.59 | WP_008929419.1 or WP_040296761.1 | -
Enoyl-[acyl-carrier-protein] reductase (NADH) (n-C10:0) | H+ + NADH + Trans-Dec-2-enoyl-[acyl-carrier protein] => Decanoyl-ACP (n-C10:0ACP) + NAD+ | cytosol | 2.3.1.- | WP_008928515.1 or WP_008929474.1 | -
3-oxoacyl-[acyl-carrier-protein] synthase (n-C12:0) | Decanoyl-ACP (n-C10:0ACP) + H+ + Malonyl-[acyl-carrier protein] => 3-Oxododecanoyl-[acyl-carrier protein] + Acyl carrier protein + CO2 | cytosol | 2.3.1.86 | WP_008928078.1 or WP_008929420.1 or WP_008930345.1 | -
3-oxoacyl-[acyl-carrier-protein] reductase (n-C12:0) | 3-Oxododecanoyl-[acyl-carrier protein] + H+ + NADPH <=> (R)-3-Hydroxydodecanoyl-[acyl-carrier protein] + NADP+ | cytosol | 2.3.1.86 | WP_008928080.1 or WP_008928164.1 or WP_008928636.1 or WP_008929083.1 | -
3-hydroxyacyl-[acyl-carrier-protein] dehydratase (n-C12:0) | (R)-3-Hydroxydodecanoyl-[acyl-carrier protein] => H2O + Trans-Dodec-2-enoyl-[acyl-carrier protein] | cytosol | 4.2.1.59 | WP_008929419.1 or WP_040296761.1 | -
Enoyl-[acyl-carrier-protein] reductase (NADH) (n-C12:0) | H+ + NADH + Trans-Dodec-2-enoyl-[acyl-carrier protein] => Dodecanoyl-ACP (n-C12:0ACP) + NAD+ | cytosol | 2.3.1.- | WP_008928515.1 or WP_008929474.1 | -
3-oxoacyl-[acyl-carrier-protein] synthase (n-C14:0) | Dodecanoyl-ACP (n-C12:0ACP) + H+ + Malonyl-[acyl-carrier protein] => 3-Oxotetradecanoyl-[acyl-carrier protein] + Acyl carrier protein + CO2 | cytosol | 2.3.1.86 | WP_008928078.1 or WP_008929420.1 or WP_008930345.1 | -
3-oxoacyl-[acyl-carrier-protein] reductase (n-C14:0) | 3-Oxotetradecanoyl-[acyl-carrier protein] + H+ + NADPH <=> (R)-3-Hydroxytetradecanoyl-[acyl-carrier protein] + NADP+ | cytosol | 2.3.1.86 | WP_008928080.1 or WP_008928164.1 or WP_008928636.1 or WP_008929083.1 | -
3-hydroxyacyl-[acyl-carrier-protein] dehydratase (n-C14:0) | (R)-3-Hydroxytetradecanoyl-[acyl-carrier protein] => H2O + Trans-Tetradec-2-enoyl-[acyl-carrier protein] | cytosol | 4.2.1.59 | WP_008929419.1 or WP_040296761.1 | -
Enoyl-[acyl-carrier-protein] reductase (NADH) (n-C14:0) | H+ + NADH + Trans-Tetradec-2-enoyl-[acyl-carrier protein] => Myristoyl-ACP (n-C14:0ACP) + NAD+ | cytosol | 2.3.1.- | WP_008928515.1 or WP_008929474.1 | -
3-oxoacyl-[acyl-carrier-protein] synthase (n-C16:0) | H+ + Malonyl-[acyl-carrier protein] + Myristoyl-ACP (n-C14:0ACP) => 3-Oxohexadecanoyl-[acyl-carrier protein] + Acyl carrier protein + CO2 | cytosol | 2.3.1.86 | WP_008928078.1 or WP_008929420.1 or WP_008930345.1 | -
3-oxoacyl-[acyl-carrier-protein] reductase (n-C16:0) | 3-Oxohexadecanoyl-[acyl-carrier protein] + H+ + NADPH <=> R-3-hydroxypalmitoyl-[acyl-carrier protein] + NADP+ | cytosol | 2.3.1.86 | WP_008928080.1 or WP_008928164.1 or WP_008928636.1 or WP_008929083.1 | -
3-hydroxyacyl-[acyl-carrier-protein] dehydratase (n-C16:0) | R-3-hydroxypalmitoyl-[acyl-carrier protein] => H2O + Trans-Hexadec-2-enoyl-[acyl-carrier protein] | cytosol | 4.2.1.59 | WP_008929419.1 or WP_040296761.1 | -
Enoyl-[acyl-carrier-protein] reductase (NADH) (n-C16:0) | H+ + NADH + Trans-Hexadec-2-enoyl-[acyl-carrier protein] => NAD+ + Palmitoyl-ACP (n-C16:0ACP) | cytosol | 1.3.1.9 | WP_008928515.1 or WP_008929474.1 | -
3-oxoacyl-[acyl-carrier-protein] synthase (n-C18:0) | H+ + Malonyl-[acyl-carrier protein] + Palmitoyl-ACP (n-C16:0ACP) => 3-Oxooctadecanoyl-[acyl-carrier protein] + Acyl carrier protein + CO2 | cytosol | 2.3.1.41 | WP_008928078.1 or WP_008929420.1 or WP_008930345.1 | -
3-oxoacyl-[acyl-carrier-protein] reductase (n-C18:0) | 3-Oxooctadecanoyl-[acyl-carrier protein] + H+ + NADPH <=> (R)-3-Hydroxyoctadecanoyl-[acyl-carrier protein] + NADP+ | cytosol | 1.1.1.100 | WP_008928080.1 or WP_008928164.1 or WP_008928636.1 or WP_008929083.1 | -
3-hydroxyacyl-[acyl-carrier-protein] dehydratase (n-C18:0) | (R)-3-Hydroxyoctadecanoyl-[acyl-carrier protein] => H2O + Trans-octadec-2-enoyl-[acyl-carrier protein] | cytosol | 4.2.1.61 | WP_008929419.1 or WP_040296761.1 | -
Enoyl-[acyl-carrier-protein] reductase (NADH) (n-C18:0) | H+ + NADH + Trans-octadec-2-enoyl-[acyl-carrier protein] => NAD+ + Octadecanoyl-ACP (n-C18:0ACP) | cytosol | 1.3.1.9 | WP_008928515.1 or WP_008929474.1 | -
Enoyl-[acyl-carrier-protein] reductase (NADPH) (n-C18:0) | H+ + NADPH + Trans-octadec-2-enoyl-[acyl-carrier protein] => NADP+ + Octadecanoyl-ACP (n-C18:0ACP) | cytosol | 1.3.1.10 | WP_008928515.1 | -
Acyl-[acyl-carrier-protein] synthetase (n-C14:0) | Acyl carrier protein + ATP + Tetradecanoate (n-C14:0) => AMP + Myristoyl-ACP (n-C14:0ACP) + Diphosphate | cytosol | 6.2.1.20 | WP_008929666.1 | -
Fatty-acyl-ACP hydrolase | H2O + Myristoyl-ACP (n-C14:0ACP) => Acyl carrier protein + H+ + Tetradecanoate (n-C14:0) | cytosol | 3.1.2.14 | WP_008927213.1 | -
Acyl-[acyl-carrier-protein] synthetase  (n-C14:1) | Acyl carrier protein + ATP + Tetradecenoate (n-C14:1) => AMP + Diphosphate + Cis-tetradec-7-enoyl-[acyl-carrier protein] (n-C14:1) | cytosol | 6.2.1.20 | WP_008929666.1 | -
3-oxoacyl-[acyl-carrier-protein] synthase (n-C16:1) | H+ + Malonyl-[acyl-carrier protein] + Cis-tetradec-7-enoyl-[acyl-carrier protein] (n-C14:1) => 3-oxo-cis-palm-9-eoyl-[acyl-carrier protein] + Acyl carrier protein + CO2 | cytosol | 2.3.1.41 | WP_008929420.1 or WP_008930345.1 | -
3-oxoacyl-[acyl-carrier-protein] reductase (n-C16:1) | 3-oxo-cis-palm-9-eoyl-[acyl-carrier protein] + H+ + NADPH => (R)-3-hydroxy-cis-palm-9-eoyl-[acyl-carrier protein] + NADP+ | cytosol | 1.1.1.100 | WP_008928080.1 or WP_008928164.1 or WP_008928636.1 or WP_008929083.1 | -
3-hydroxyacyl-[acyl-carrier-protein] dehydratase (n-C16:1) | (R)-3-hydroxy-cis-palm-9-eoyl-[acyl-carrier protein] => H2O + Trans-3-cis-9-palmitoleoyl-[acyl-carrier protein] | cytosol | 4.2.1.61 | WP_008929419.1 or WP_040296761.1 | -
Enoyl-[acyl-carrier-protein] reductase (NADH) (n-C16:1) | H+ + NADH + Trans-3-cis-9-palmitoleoyl-[acyl-carrier protein] => Cis-hexadec-9-enoyl-[acyl-carrier protein] (n-C16:1) + NAD+ | cytosol | 1.3.1.9 | WP_008928515.1 or WP_008929474.1 | -
3-oxoacyl-[acyl-carrier-protein] synthase (n-C18:1) | H+ + Cis-hexadec-9-enoyl-[acyl-carrier protein] (n-C16:1) + Malonyl-[acyl-carrier protein] => 3-oxo-cis-vacc-11-enoyl-[acyl-carrier protein] + Acyl carrier protein + CO2 | cytosol | 2.3.1.179 | WP_008928078.1 or WP_008929420.1 or WP_008930345.1 | -
3-oxoacyl-[acyl-carrier-protein] reductase (n-C18:1) | 3-oxo-cis-vacc-11-enoyl-[acyl-carrier protein] + H+ + NADPH => (R)-3-hydroxy-cis-vacc-11-enoyl-[acyl-carrier protein] + NADP+ | cytosol | 1.1.1.100 | WP_008928080.1 or WP_008928164.1 or WP_008928636.1 or WP_008929083.1 | -
3-hydroxyacyl-[acyl-carrier-protein] dehydratase (n-C18:1) | (R)-3-hydroxy-cis-vacc-11-enoyl-[acyl-carrier protein] => H2O + Trans-3-cis-11-vacceoyl-[acyl-carrier protein] | cytosol | 4.2.1.61 | WP_008929419.1 or WP_040296761.1 | -
Enoyl-[acyl-carrier-protein] reductase (NADH) (n-C18:1) | H+ + NADH + Trans-3-cis-11-vacceoyl-[acyl-carrier protein] => NAD+ + Cis-octadec-11-enoyl-[acyl-carrier protein] (n-C18:1) | cytosol | 1.3.1.9 | WP_008928515.1 or WP_008929474.1 | -
Enoyl-[acyl-carrier-protein] reductase (NADPH) (n-C18:1) | H+ + NADPH + Trans-3-cis-11-vacceoyl-[acyl-carrier protein] => NADP+ + Cis-octadec-11-enoyl-[acyl-carrier protein] (n-C18:1) | cytosol | 1.3.1.10 | WP_008928515.1 | -
Acyl-[acyl-carrier-protein] synthetase  (n-C16:0) | Acyl carrier protein + ATP + Hexadecanoate (n-C16:0) => AMP + Palmitoyl-ACP (n-C16:0ACP) + Diphosphate | cytosol | 6.2.1.20 | WP_008929666.1 | -
Fatty-acyl-ACP hydrolase | H2O + Palmitoyl-ACP (n-C16:0ACP) => Acyl carrier protein + H+ + Hexadecanoate (n-C16:0) | cytosol | 3.1.2.14 | WP_008927213.1 | -
Acyl-[acyl-carrier-protein] synthetase  (n-C16:1) | Acyl carrier protein + ATP + Hexadecenoate (n-C16:1) => AMP + Cis-hexadec-9-enoyl-[acyl-carrier protein] (n-C16:1) + Diphosphate | cytosol | - | WP_008929666.1 | -
Fatty-acyl-ACP hydrolase | H2O + Cis-hexadec-9-enoyl-[acyl-carrier protein] (n-C16:1) => Acyl carrier protein + H+ + Hexadecenoate (n-C16:1) | cytosol | 3.1.2.14 | WP_008927213.1 | -
Acyl-[acyl-carrier-protein] synthetase  (n-C18:1) | Acyl carrier protein + ATP + Octadecenoate (n-C18:1) => AMP + Cis-octadec-11-enoyl-[acyl-carrier protein] (n-C18:1) + Diphosphate | cytosol | - | WP_008929666.1 | -
Acyl-[acyl-carrier-protein] synthetase  (n-C18:0) | Acyl carrier protein + ATP + Octadecanoate (n-C18:0) => AMP + Octadecanoyl-ACP (n-C18:0ACP) + Diphosphate | cytosol | 6.2.1.20 | WP_008929666.1 | -
Acyl-[acyl-carrier-protein] synthetase  (n-C12:0) | Acyl carrier protein + ATP + Dodecanoate (n-C12:0) => AMP + Dodecanoyl-ACP (n-C12:0ACP) + Diphosphate | cytosol | 6.2.1. | WP_008929666.1 | -
Fatty-acyl-ACP hydrolase | Dodecanoyl-ACP (n-C12:0ACP) + H2O => Acyl carrier protein + Dodecanoate (n-C12:0) + H+ | cytosol | 3.1.2.21 | WP_008927213.1 | -
Acyl-[acyl-carrier-protein] synthetase  (n-C10:0) | Acyl carrier protein + ATP + Decanoate (n-C10:0) => AMP + Decanoyl-ACP (n-C10:0ACP) + Diphosphate | cytosol | 6.2.1.20 | WP_008929666.1 | -
Fatty-acyl-ACP hydrolase | Decanoyl-ACP (n-C10:0ACP) + H2O => Acyl carrier protein + Decanoate (n-C10:0) + H+ | cytosol | 3.1.2.21 | WP_008927213.1 | -
Acyl-[acyl-carrier-protein] synthetase  (n-C8:0) | Acyl carrier protein + ATP + Octanoate (n-C8:0) => AMP + Octanoyl-ACP (n-C8:0ACP) + Diphosphate | cytosol | 6.2.1. | WP_008929666.1 | -
Fatty-acyl-ACP hydrolase | H2O + Octanoyl-ACP (n-C8:0ACP) => Acyl carrier protein + H+ + Octanoate (n-C8:0) | cytosol | 3.1.2.21 | WP_008927213.1 | -
Enoyl-[acyl-carrier-protein] reductase (NADPH) (n-C16:1) | H+ + NADPH + Trans-3-cis-9-palmitoleoyl-[acyl-carrier protein] => Cis-hexadec-9-enoyl-[acyl-carrier protein] (n-C16:1) + NADP+ | cytosol | 1.3.1.10 | WP_008928515.1 | -
Fatty-acyl-ACP hydrolase | H2O + Cis-tetradec-7-enoyl-[acyl-carrier protein] (n-C14:1) => Acyl carrier protein + H+ + Tetradecenoate (n-C14:1) | cytosol | 3.1.2.14 | WP_008927213.1 | -
Enoyl-[acyl-carrier-protein] reductase (NADPH) (n-C16:0) | H+ + NADPH + Trans-Hexadec-2-enoyl-[acyl-carrier protein] => NADP+ + Palmitoyl-ACP (n-C16:0ACP) | cytosol | 1.3.1.10 | WP_008928515.1 | -
Enoyl-[acyl-carrier-protein] reductase (NADPH) (n-C14:0) | H+ + NADPH + Trans-Tetradec-2-enoyl-[acyl-carrier protein] => Myristoyl-ACP (n-C14:0ACP) + NADP+ | cytosol | 2.3.1.86 | WP_008928515.1 | -
Enoyl-[acyl-carrier-protein] reductase (NADPH) (n-C12:0) | H+ + NADPH + Trans-Dodec-2-enoyl-[acyl-carrier protein] => Dodecanoyl-ACP (n-C12:0ACP) + NADP+ | cytosol | 2.3.1.86 | WP_008928515.1 | -
Enoyl-[acyl-carrier-protein] reductase (NADPH) (n-C10:0) | H+ + NADPH + Trans-Dec-2-enoyl-[acyl-carrier protein] => Decanoyl-ACP (n-C10:0ACP) + NADP+ | cytosol | 2.3.1.86 | WP_008928515.1 | -
Trans-2-decenoyl-ACP isomerase | Trans-Dec-2-enoyl-[acyl-carrier protein] <=> Cis-dec-3-enoyl-[acyl-carrier protein] (n-C10:1) | cytosol | - | WP_008929419.1 | -
3-oxoacyl-[acyl-carrier-protein] synthase (n-C12:1) | Cis-dec-3-enoyl-[acyl-carrier protein] (n-C10:1) + H+ + Malonyl-[acyl-carrier protein] => 3-oxo-cis-dodec-5-enoyl-[acyl-carrier protein] + Acyl carrier protein + CO2 | cytosol | 2.3.1.41 | WP_008929420.1 or WP_008930345.1 | -
3-oxoacyl-[acyl-carrier-protein] reductase (n-C12:1) | 3-oxo-cis-dodec-5-enoyl-[acyl-carrier protein] + H+ + NADPH => (R)-3-hydroxy-cis-dodec-5-enoyl-[acyl-carrier protein] + NADP+ | cytosol | 1.1.1.100 | WP_008928080.1 or WP_008928164.1 or WP_008928636.1 or WP_008929083.1 | -
3-hydroxyacyl-[acyl-carrier-protein] dehydratase (n-C12:1) | (R)-3-hydroxy-cis-dodec-5-enoyl-[acyl-carrier protein] => H2O + Trans-3-cis-5-dodecenoyl-[acyl-carrier protein] | cytosol | 4.2.1.61 | WP_008929419.1 or WP_040296761.1 | -
Enoyl-[acyl-carrier-protein] reductase (NADH) (n-C12:1) | H+ + NADH + Trans-3-cis-5-dodecenoyl-[acyl-carrier protein] => Cis-dodec-5-enoyl-[acyl-carrier protein] (n-C12:1) + NAD+ | cytosol | 1.3.1.9 | WP_008928515.1 or WP_008929474.1 | -
3-oxoacyl-[acyl-carrier-protein] synthase (n-C14:1) | Cis-dodec-5-enoyl-[acyl-carrier protein] (n-C12:1) + H+ + Malonyl-[acyl-carrier protein] => 3-oxo-cis-myristol-7-eoyl-[acyl-carrier protein] + Acyl carrier protein + CO2 | cytosol | 2.3.1.41 | WP_008929420.1 or WP_008930345.1 | -
3-oxoacyl-[acyl-carrier-protein] reductase (n-C14:1) | 3-oxo-cis-myristol-7-eoyl-[acyl-carrier protein] + H+ + NADPH => (R)-3-hydroxy-cis-myristol-7-eoyl-[acyl-carrier protein] + NADP+ | cytosol | 1.1.1.100 | WP_008928080.1 or WP_008928164.1 or WP_008928636.1 or WP_008929083.1 | -
3-hydroxyacyl-[acyl-carrier-protein] dehydratase (n-C14:1) | (R)-3-hydroxy-cis-myristol-7-eoyl-[acyl-carrier protein] => H2O + Trans-3-cis-7-myristoleoyl-[acyl-carrier protein] | cytosol | 4.2.1.61 | WP_008929419.1 or WP_040296761.1 | -
Enoyl-[acyl-carrier-protein] reductase (NADH) (n-C14:1) | H+ + NADH + Trans-3-cis-7-myristoleoyl-[acyl-carrier protein] => NAD+ + Cis-tetradec-7-enoyl-[acyl-carrier protein] (n-C14:1) | cytosol | 1.3.1.9 | WP_008928515.1 or WP_008929474.1 | -
Enoyl-[acyl-carrier-protein] reductase (NADPH) (n-C14:1) | H+ + NADPH + Trans-3-cis-7-myristoleoyl-[acyl-carrier protein] => NADP+ + Cis-tetradec-7-enoyl-[acyl-carrier protein] (n-C14:1) | cytosol | 1.3.1.10 | WP_008928515.1 | -
Enoyl-[acyl-carrier-protein] reductase (NADPH) (n-C12:1) | H+ + NADPH + Trans-3-cis-5-dodecenoyl-[acyl-carrier protein] => Cis-dodec-5-enoyl-[acyl-carrier protein] (n-C12:1) + NADP+ | cytosol | 1.3.1.10 | WP_008928515.1 | -
Enoyl-[acyl-carrier-protein] reductase (NADPH) (n-C8:0) | H+ + NADPH + Trans-Oct-2-enoyl-[acyl-carrier protein] => NADP+ + Octanoyl-ACP (n-C8:0ACP) | cytosol | 2.3.1.86 | WP_008928515.1 | -
Enoyl-[acyl-carrier-protein] reductase (NADPH) (n-C6:0) | H+ + NADPH + Trans-Hex-2-enoyl-[acyl-carrier protein] => Hexanoyl-ACP (n-C6:0ACP) + NADP+ | cytosol | 2.3.1.86 | WP_008928515.1 | -
Enoyl-[acyl-carrier-protein] reductase (NADPH) (n-C4:0) | But-2-enoyl-[acyl-carrier protein] + H+ + NADPH => Butyryl-ACP (n-C4:0ACP) + NADP+ | cytosol | 2.3.1.86 | WP_008928515.1 | -
D-alanine-D-alanine ligase (reversible) | 2 D-Alanine + ATP <=> ADP + D-Alanyl-D-alanine + H+ + Phosphate | cytosol | 6.3.2.4 | WP_008929116.1 | -
UDP-N-acetylmuramoyl-L-alanyl-D-glutamyl-meso-2,6-diaminopimeloyl-D-alanyl-D-alanine synthetase | D-Alanyl-D-alanine + ATP + UDP-N-acetylmuramoyl-L-alanyl-D-gamma-glutamyl-meso-2,6-diaminopimelate => ADP + H+ + Phosphate + UDP-N-acetylmuramoyl-L-alanyl-D-glutamyl-meso-2,6-diaminopimeloyl-D-alanyl-D-alanine | cytosol | 6.3.2.10 | WP_008929122.1 | -
Phospho-N-acetylmuramoyl-pentapeptide-transferase (meso-2,6-diaminopimelate) | Undecaprenyl phosphate + UDP-N-acetylmuramoyl-L-alanyl-D-glutamyl-meso-2,6-diaminopimeloyl-D-alanyl-D-alanine => Undecaprenyl-diphospho-N-acetylmuramoyl-L-alanyl-D-glutamyl-meso-2,6-diaminopimeloyl-D-alanyl-D-alanine + UMP | cytosol | 2.7.8.13 | WP_008929121.1 | -
UDP-N-acetylglucosamine-N-acetylmuramyl-(pentapeptide)pyrophosphoryl-undecaprenol N-acetylglucosamine transferase | UDP-N-acetyl-D-glucosamine + Undecaprenyl-diphospho-N-acetylmuramoyl-L-alanyl-D-glutamyl-meso-2,6-diaminopimeloyl-D-alanyl-D-alanine => H+ + Undecaprenyl-diphospho-N-acetylmuramoyl-(N-acetylglucosamine)-L-ala-D-glu-meso-2,6-diaminopimeloyl-D-ala-D-ala + UDP | cytosol | 2.4.1.227 | WP_008929118.1 | -
Fatty-acid-CoA ligase (decanoate transport via vectoral Co-A coupling) | ATP [cytosol] + CoA [cytosol] + Decanoate (n-C10:0) [periplasm] + H+ [periplasm] => AMP [cytosol] + Decanoyl-CoA (n-C10:0CoA) [cytosol] + H+ [cytosol] + Diphosphate [cytosol] | several | - | WP_008929778.1 or WP_008930099.1 or WP_008930249.1 or WP_040297104.1 | -
Fatty-acid-CoA thioesterase (decanoate) | Decanoyl-CoA (n-C10:0CoA) + H2O => CoA + Decanoate (n-C10:0) + H+ | cytosol | 3.1.2.2 | WP_008928122.1 | -
Fatty-acid-CoA ligase (dodecanoate transport via vectoral Co-A coupling) | ATP [cytosol] + CoA [cytosol] + Dodecanoate (n-C12:0) [periplasm] + H+ [periplasm] => AMP [cytosol] + Dodecanoyl-CoA (n-C12:0CoA) [cytosol] + H+ [cytosol] + Diphosphate [cytosol] | several | - | WP_008929778.1 or WP_008930099.1 or WP_008930249.1 or WP_040297104.1 | -
Fatty-acid-CoA thioesterase (dodecanoate) | Dodecanoyl-CoA (n-C12:0CoA) + H2O => CoA + Dodecanoate (n-C12:0) + H+ | cytosol | 3.1.2.2 | WP_008928122.1 | -
Fatty-acid-CoA ligase (tetradecanoate transport via vectoral Co-A coupling) | ATP [cytosol] + CoA [cytosol] + H+ [periplasm] + Tetradecanoate (n-C14:0) [periplasm] => AMP [cytosol] + H+ [cytosol] + Diphosphate [cytosol] + Tetradecanoyl-CoA (n-C14:0CoA) [cytosol] | several | - | WP_008929778.1 or WP_008930099.1 or WP_008930249.1 or WP_040297104.1 | -
Fatty-acid-CoA thioesterase (tetradecanoate) | H2O + Tetradecanoyl-CoA (n-C14:0CoA) => CoA + H+ + Tetradecanoate (n-C14:0) | cytosol | 3.1.2.2 | WP_008928122.1 or WP_008928770.1 | -
Fatty-acid-CoA ligase (tetradecenoate transport via vectoral Co-A coupling) | ATP [cytosol] + CoA [cytosol] + H+ [periplasm] + Tetradecenoate (n-C14:1) [periplasm] => AMP [cytosol] + H+ [cytosol] + Diphosphate [cytosol] + Tetradecenoyl-CoA (n-C14:1CoA) [cytosol] | several | - | WP_008929778.1 or WP_008930099.1 or WP_008930249.1 or WP_040297104.1 | -
Fatty-acid-CoA thioesterase (tetradecenoate) | H2O + Tetradecenoyl-CoA (n-C14:1CoA) => CoA + H+ + Tetradecenoate (n-C14:1) | cytosol | - | WP_008928122.1 | -
Fatty-acid-CoA ligase (hexadecanoate transport via vectoral Co-A coupling) | ATP [cytosol] + CoA [cytosol] + H+ [periplasm] + Hexadecanoate (n-C16:0) [periplasm] => AMP [cytosol] + H+ [cytosol] + Palmitoyl-CoA (n-C16:0CoA) [cytosol] + Diphosphate [cytosol] | several | - | WP_008929778.1 or WP_008930099.1 or WP_008930249.1 or WP_040297104.1 | -
Fatty-acid-CoA thioesterase (hexadecanoate) | H2O + Palmitoyl-CoA (n-C16:0CoA) => CoA + H+ + Hexadecanoate (n-C16:0) | cytosol | 3.1.2.22 | WP_008928122.1 or WP_008928770.1 | -
Fatty-acid-CoA ligase (hexadecenoate transport via vectoral Co-A coupling) | ATP [cytosol] + CoA [cytosol] + H+ [periplasm] + Hexadecenoate (n-C16:1) [periplasm] => AMP [cytosol] + H+ [cytosol] + Hexadecenoyl-CoA (n-C16:1CoA) [cytosol] + Diphosphate [cytosol] | several | - | WP_008929778.1 or WP_008930099.1 or WP_008930249.1 or WP_040297104.1 | -
Fatty-acid-CoA thioesterase (hexadecenoate) | H2O + Hexadecenoyl-CoA (n-C16:1CoA) => CoA + H+ + Hexadecenoate (n-C16:1) | cytosol | - | WP_008928122.1 or WP_008928770.1 | -
Fatty-acid-CoA ligase (octadecanoate transport via vectoral Co-A coupling) | ATP [cytosol] + CoA [cytosol] + H+ [periplasm] + Octadecanoate (n-C18:0) [periplasm] => AMP [cytosol] + H+ [cytosol] + Diphosphate [cytosol] + Stearoyl-CoA (n-C18:0CoA) [cytosol] | several | - | WP_008929778.1 or WP_008930099.1 or WP_008930249.1 or WP_040297104.1 | -
Fatty-acid-CoA thioesterase (octadecanoate) | H2O + Stearoyl-CoA (n-C18:0CoA) => CoA + H+ + Octadecanoate (n-C18:0) | cytosol | 3.1.2.2 | WP_008928122.1 | -
Fatty-acid-CoA ligase (octadecenoate transport via vectoral Co-A coupling) | ATP [cytosol] + CoA [cytosol] + H+ [periplasm] + Octadecenoate (n-C18:1) [periplasm] => AMP [cytosol] + H+ [cytosol] + Octadecenoyl-CoA (n-C18:1CoA) [cytosol] + Diphosphate [cytosol] | several | - | WP_008929778.1 or WP_008930099.1 or WP_008930249.1 or WP_040297104.1 | -
Fatty-acid-CoA thioesterase (octadecenoate) | H2O + Octadecenoyl-CoA (n-C18:1CoA) => CoA + H+ + Octadecenoate (n-C18:1) | cytosol | - | WP_008928122.1 | -
Fatty-acid-CoA ligase (hexanoate transport via vectoral Co-A coupling) | ATP [cytosol] + CoA [cytosol] + H+ [periplasm] + Hexanoate (n-C6:0) [periplasm] => AMP [cytosol] + H+ [cytosol] + Hexanoyl-CoA (n-C6:0CoA) [cytosol] + Diphosphate [cytosol] | several | - | WP_008929778.1 or WP_008930099.1 or WP_008930249.1 or WP_040297104.1 | -
Fatty-acid-CoA thioesterase (hexanoate) | H2O + Hexanoyl-CoA (n-C6:0CoA) => CoA + H+ + Hexanoate (n-C6:0) | cytosol | - | WP_008928122.1 | -
Fatty-acid-CoA ligase (octanoate transport via vectoral Co-A coupling) | ATP [cytosol] + CoA [cytosol] + H+ [periplasm] + Octanoate (n-C8:0) [periplasm] => AMP [cytosol] + H+ [cytosol] + Octanoyl-CoA (n-C8:0CoA) [cytosol] + Diphosphate [cytosol] | several | - | WP_008929778.1 or WP_008930099.1 or WP_008930249.1 or WP_040297104.1 | -
Fatty-acid-CoA thioesterase (octanoate) | H2O + Octanoyl-CoA (n-C8:0CoA) => CoA + H+ + Octanoate (n-C8:0) | cytosol | - | WP_008928122.1 | -
Glucosamine-1-phosphate N-acetyltransferase | Acetyl-CoA + D-Glucosamine 1-phosphate => N-Acetyl-D-glucosamine 1-phosphate + CoA + H+ | cytosol | 2.3.1.157 | WP_040297257.1 | -
UDP-N-acetylglucosamine diphosphorylase | N-Acetyl-D-glucosamine 1-phosphate + H+ + UTP => Diphosphate + UDP-N-acetyl-D-glucosamine | cytosol | 2.7.7.23 | WP_040297257.1 | -
UDP-N-acetylglucosamine 1-carboxyvinyltransferase | Phosphoenolpyruvate + UDP-N-acetyl-D-glucosamine => Phosphate + UDP-N-acetyl-3-O-(1-carboxyvinyl)-D-glucosamine | cytosol | 2.5.1.7 | WP_008929220.1 | -
UDP-N-acetylenolpyruvoylglucosamine reductase | H+ + NADPH + UDP-N-acetyl-3-O-(1-carboxyvinyl)-D-glucosamine => NADP+ + UDP-N-acetylmuramate | cytosol | 1.3.1.98 | WP_008928092.1 | -
UDP-N-acetylmuramoyl-L-alanine synthetase | L-Alanine + ATP + UDP-N-acetylmuramate => ADP + H+ + Phosphate + UDP-N-acetylmuramoyl-L-alanine | cytosol | 6.3.2.8 | WP_008929117.1 | -
UDP-N-acetylmuramoyl-L-alanyl-D-glutamate synthetase | ATP + D-Glutamate + UDP-N-acetylmuramoyl-L-alanine => ADP + H+ + Phosphate + UDP-N-acetylmuramoyl-L-alanyl-D-glutamate | cytosol | 6.3.2.9 | WP_008929120.1 | -
UDP-N-acetylmuramoyl-L-alanyl-D-glutamyl-meso-2,6-diaminopimelate synthetase | Meso-2,6-Diaminoheptanedioate + ATP + UDP-N-acetylmuramoyl-L-alanyl-D-glutamate => ADP + H+ + Phosphate + UDP-N-acetylmuramoyl-L-alanyl-D-gamma-glutamyl-meso-2,6-diaminopimelate | cytosol | 6.3.2.13 | WP_008929123.1 | -
Glucose-1-phosphate thymidylyltransferase | DTTP + D-Glucose 1-phosphate + H+ => DTDPglucose + Diphosphate | cytosol | 2.7.7.24 | - | -
DTDPglucose 4,6-dehydratase | DTDPglucose => DTDP-4-dehydro-6-deoxy-D-glucose + H2O | cytosol | 4.2.1.46 | WP_008930161.1 | -
DTDP-4-dehydrorhamnose 3,5-epimerase | DTDP-4-dehydro-6-deoxy-D-glucose => DTDP-4-dehydro-6-deoxy-L-mannose | cytosol | 5.1.3.13 | - | -
DTDP-4-dehydrorhamnose reductase | DTDP-4-dehydro-6-deoxy-L-mannose + H+ + NADPH => DTDP-L-rhamnose + NADP+ | cytosol | 1.1.1.133 | - | -
UTP-glucose-1-phosphate uridylyltransferase (irreversible) | D-Glucose 1-phosphate + H+ + UTP => Diphosphate + UDPglucose | cytosol | 2.7.7.9 | WP_008930048.1 | -
UDPglucose 6-dehydrogenase | H2O + 2 NAD+ + UDPglucose => 3 H+ + 2 NADH + UDP-D-glucuronate | cytosol | 1.1.1.22 | WP_008928831.1 or WP_008930047.1 or WP_008930050.1 or WP_040297247.1 | -
Glutamine-fructose-6-phosphate transaminase | D-Fructose 6-phosphate + L-Glutamine => D-Glucosamine 6-phosphate + L-Glutamate | cytosol | 2.6.1.16 | WP_008930072.1 | -
Phosphoglucosamine mutase | D-Glucosamine 1-phosphate <=> D-Glucosamine 6-phosphate | cytosol | 5.4.2.10 | WP_008927859.1 | -
Glutamate racemase | D-Glutamate <=> L-Glutamate | cytosol | 5.1.1.3 | WP_008927429.1 | -
Myo-inositol 1-phosphatase | H2O + 1D-myo-Inositol 1-phosphate => Myo-Inositol + Phosphate | cytosol | 3.1.3.25 | WP_008929173.1 | -
Undecaprenyl-diphosphatase | H2O + Undecaprenyl diphosphate => H+ + Phosphate + Undecaprenyl phosphate | cytosol | - | WP_008928086.1 or WP_008928251.1 | -
Undecaprenyl phosphate 4-amino-4-deoxy L-arabinose synthase | Undecaprenyl phosphate + Uridine 5''-diphospho-{beta}-4-deoxy-4-amino-L-arabinose => Undecaprenyl phosphate-4-amino-4-deoxy-L-arabinose + UDP | cytosol | - | WP_008927687.1 or WP_040297488.1 | -
Undecaprenyl-diphosphatase (periplasm) | H2O + Undecaprenyl diphosphate => H+ + Phosphate + Undecaprenyl phosphate | extracellular space | - | WP_008928086.1 or WP_008928251.1 | -
GDP-mannose phyrophosphatase | GDP-D-mannose + H2O => GMP + 2 H+ + D-Mannose 1-phosphate | cytosol | 3.6.1.21 | - | -
Mannose-1-phosphate guanylyltransferase (GDP) | GDP + H+ + D-Mannose 1-phosphate => GDP-D-mannose + Phosphate | cytosol | 2.7.7.22 | WP_008928678.1 or WP_008928842.1 | -

Genes: WP_008929419.1, WP_040296761.1, WP_008928080.1, WP_008928164.1, WP_008928636.1, WP_008929083.1, WP_008928078.1, WP_008929420.1, WP_008930345.1, WP_008929666.1, WP_008929116.1, WP_008928515.1, WP_008929474.1, WP_008927213.1, WP_008928122.1, WP_008928770.1, WP_008929778.1, WP_008930099.1, WP_008930249.1, WP_040297104.1, WP_040297257.1, WP_008930048.1, WP_008930072.1, WP_008927429.1, WP_008928678.1, WP_008928842.1, WP_008929173.1, WP_008929121.1, WP_008927859.1, WP_008930161.1, WP_008929123.1, WP_008929220.1, WP_008929118.1, WP_008929120.1, WP_008929117.1, WP_008928092.1, WP_008928086.1, WP_008928251.1, WP_008928831.1, WP_008930047.1, WP_008930050.1, WP_040297247.1, WP_008929122.1, WP_008927687.1, WP_040297488.1

Subsystem: Cell Envelope Biosynthesis